Sulfur metabolism - Mergibacter septicus
KEGG pathway msep00920
Organism: Mergibacter septicus (Prokaryotes > Bacteria > other Gammaproteobacteria > Mergibacter)
Projected from a reference pathway through KEGG orthologs, so not all of it need apply to this organism.
Only part of this genome's gene assignments is listed here.
Class: Metabolism > Energy metabolism

Sulfur is an essential element for life and the metabolism of organic sulfur compounds plays an important role in the global sulfur cycle. Sulfur occurs in various oxidation states ranging from +6 in sulfate to -2 in sulfide (H2S). Sulfate reduction can occur in both an energy consuming assimilatory pathway and an energy producing dissimilatory pathway. The assimilatory pathway, which is found in a wide range of organisms, produces reduced sulfur compounds for the biosynthesis of S-containing amino acids and does not lead to direct excretion of sulfide. In the dissimilatory pathway, which is restricted to obligatory anaerobic bacterial and archaeal lineages, sulfate (or sulfur) is the terminal electron acceptor of the respiratory chain producing large quantities of inorganic sulfide. Both pathways start from the activation of sulfate by reaction with ATP to form adenylyl sulfate (APS). In the assimilatory pathway APS is converted to 3'-phosphoadenylyl sulfate (PAPS) and then reduced to sulfite, and sulfite is further reduced to sulfide by the assimilatory sulfite reductase. In the dissimilatory pathway APS is directly reduced to sulfite, and sulfite is further reduced to sulfide by the dissimilatory sulfite reductase. The capacity for oxidation of sulfur is quite widespread among bacteria and archaea, comprising phototrophs and chemolithoautotrophs. The SOX (sulfur-oxidation) system is a well-known sulfur oxidation pathway and is found in both photosynthetic and non-photosynthetic sulfur-oxidizing bacteria. Green sulfur bacteria and purple sulfur bacteria carry out anoxygenic photosynthesis with reduced sulfur compounds such as sulfide and elemental sulfur, as well as thiosulfate (in some species with the SOX system), as the electron donor for photoautotrophic growth. In some chemolithoautotrophic sulfur oxidizers (such as Thiobacillus denitrificans), it has been suggested that dissimilatory sulfur reduction enzymes operate in the reverse direction, forming a sulfur oxidation pathway from sulfite to APS and then to sulfate.

Reactions
L-Serine => O-Acetyl-L-serine. L-Serine + Acetyl-CoA <=> O-Acetyl-L-serine + CoA (R00586, EC 2.3.1.30). Catalysed by serine O-acetyltransferase: CEP49_05160.
3'-Phosphoadenylyl sulfate => Adenylyl sulfate. 3'-Phosphoadenylyl sulfate + H2O <=> Adenylyl sulfate + Orthophosphate (R00508, EC 3.1.3.7). Catalysed by 3'(2'), 5'-bisphosphate nucleotidase: cysQ (CEP49_03565).
O-Succinyl-L-homoserine + Hydrogen sulfide => Succinate + L-Homocysteine. O-Succinyl-L-homoserine + Hydrogen sulfide <=> L-Homocysteine + Succinate (R01288, EC 2.5.1.48). Catalysed by cystathionine gamma-synthase: CEP49_06515.
Thiosulfate => Sulfite. Thiosulfate + Cyanide ion <=> Sulfite + Thiocyanate (R01931, EC 2.8.1.1). Catalysed by thiosulfate sulfurtransferase: CEP49_06855.
L-Homoserine => O-Succinyl-L-homoserine. Succinyl-CoA + L-Homoserine <=> CoA + O-Succinyl-L-homoserine (R01777, EC 2.3.1.46). Catalysed by homoserine O-acetyltransferase/O-succinyltransferase: CEP49_02085.
